MapMan bin: DNA damage response > DNA damage sensing and signalling > DNA damage checkpoint activation > 9-1-1 complex recruiting factor (RAD17)
Species: Brachypodium distachyon
Database: MapMan bin assignment (PLAZA 5.0)
Identifier: 14.1.3.3
Parent bin: DNA damage response > DNA damage sensing and signalling > DNA damage checkpoint activation

Genes assigned to this bin (1):
- LOC100820871 (cell cycle checkpoint protein RAD17)
